L-threonine degradation via propanoate pathway in Companilactobacillus pabuli

Class: Amino-acid degradation. Proteins placed by automatic annotation (unreviewed entries).

Sub-pathway: propanoate from L-threonine
Step 1 of 4: threonine ammonia-lyase (EC 4.3.1.19). Genes: tdcB (G6534_00260, A0A7L7KZN9)
  L-threonine = 2-oxobutanoate + NH4(+) [RHEA:22108]
